Hexose metabolism in Flavobacterium cutihirudinis

Class: Carbohydrate metabolism. Proteins placed by automatic annotation (unreviewed entries).

Member: aldose 1-epimerase (EC 5.1.3.3). Genes: BD847_2695 (A0A3D9FSN3), BD847_1758 (A0A3D9FW61), BD847_1774 (A0A3D9FWA0)
  alpha-D-glucose = beta-D-glucose [RHEA:10264]
